Organism: Ostreibacterium oceani. Proteins placed by automatic annotation (unreviewed entries).

Sub-pathway: protoheme from protoporphyrin-IX
Step 1 of 1: protoporphyrin ferrochelatase (EC 4.98.1.1); coproporphyrin ferrochelatase (EC 4.99.1.9). Genes: hemH (GCU85_06600, A0A6N7F0T4)
  heme b + 2 H(+) = protoporphyrin IX + Fe(2+) [RHEA:22584]
  Fe-coproporphyrin III + 2 H(+) = coproporphyrin III + Fe(2+) [RHEA:49572]

Not placed at a step:
Other members. Genes: GCU85_03840 (A0A6N7EWE5)

Pathway: protoheme biosynthesis (porphyrin-containing compound metabolism) in Ostreibacterium oceani.
